# Redox homeostasis > thiol-based redox regulation > thioredoxin activities > F-type thioredoxin

Organism: Oropetium thomaeum
Source: MapMan bin assignment (PLAZA 5.0)

Genes assigned to this bin (1):
- Ot_Chr3_g13167

Identifier: 10.4.3.1
Parent bin: Redox homeostasis > thiol-based redox regulation > thioredoxin activities
